Pvulpinum (Penicillium-GEMs): superpathway of phospholipid biosynthesis II (plants)
Organism: Penicillium vulpinum
7 reactions and 7 genes.
The model file names no subsystems; reactions are grouped by the subsystem or pathway that their identifiers have in BiGG, VMH, KEGG or MetaCyc, so a group may be only a fragment of its pathway.

- a phosphatidyl-N-methylethanolamine + S-adenosyl-L-methionine -> a phosphatidyl-N-dimethylethanolamine + S-adenosyl-L-homocysteine + H+ in the CCO-CYTOSOL. no name ENZRXN-19325, encoded by PENSP8T00000003323.
- choline + ATP -> H+ + phosphocholine + ADP in the CCO-CYTOSOL. no name ENZRXN-25136, encoded by PENSP8T00000002848.
- phosphocholine + CTP + H+ -> diphosphate + CDP-choline in the CCO-CYTOSOL. no name ENZRXN-8602, encoded by PENSP8T00000006215.
- myo-inositol + a CDP-diacylglycerol -> an L-1-phosphatidyl-inositol + H+ + CMP in the CCO-CYTOSOL. no name ENZRXN66-2107, encoded by PENSP8T00000000464.
- ethanolamine + ATP -> O-phosphoethanolamine + H+ + ADP in the CCO-CYTOSOL. no name ENZRXN-7947, encoded by PENSP8T00000009678.
- CTP + H+ + O-phosphoethanolamine -> CDP-ethanolamine + diphosphate in the CCO-CYTOSOL. no name ENZRXN-13702, encoded by PENSP8T00000002256.
- a 1,2-diacyl-sn-glycerol + CDP-ethanolamine -> CMP + H+ + an L-1-phosphatidylethanolamine in the CCO-CYTOSOL. no name ENZRXN66-5324, encoded by PENSP8T00000001140.